# Ubiquinone and other terpenoid-quinone biosynthesis - Nitrospira japonica
KEGG pathway nja00130
Organism: Nitrospira japonica (Prokaryotes > Bacteria > Nitrospirota > Nitrospira)
The steps and any description are KEGG's general ones. This genome's genes are matched to them by orthology.
Class: Metabolism > Metabolism of cofactors and vitamins

Reactions
  2-Methyl-6-phytylquinol => 2,3-Dimethyl-5-phytylquinol. 2-Methyl-6-phytylquinol + S-Adenosyl-L-methionine <=> 2,3-Dimethyl-5-phytylquinol + S-Adenosyl-L-homocysteine (R07501, EC 2.1.1.295). Catalysed by MPBQ/MSBQ methyltransferase: NSJP_3545.
  6-Geranylgeranyl-2-methylbenzene-1,4-diol => 6-Geranylgeranyl-2,3-dimethylbenzene-1,4-diol. S-Adenosyl-L-methionine + 6-Geranylgeranyl-2-methylbenzene-1,4-diol <=> S-Adenosyl-L-homocysteine + 6-Geranylgeranyl-2,3-dimethylbenzene-1,4-diol (R10710, EC 2.1.1.295). Catalysed by MPBQ/MSBQ methyltransferase: NSJP_3545.
  4-Hydroxybenzoate + all-trans-Polyprenyl diphosphate => 4-Hydroxy-3-polyprenylbenzoate. all-trans-Polyprenyl diphosphate + 4-Hydroxybenzoate <=> 4-Hydroxy-3-polyprenylbenzoate + Diphosphate (R05000, EC 2.5.1.39). Catalysed by 4-hydroxybenzoate polyprenyltransferase: ubiA (NSJP_1859).
  2-Methoxy-6-all-trans-polyprenyl-1,4-benzoquinol => 5-Methoxy-2-methyl-3-(all-trans-polyprenyl)benzene-1,4-diol. S-Adenosyl-L-methionine + 2-Methoxy-6-all-trans-polyprenyl-1,4-benzoquinol <=> S-Adenosyl-L-homocysteine + 5-Methoxy-2-methyl-3-(all-trans-polyprenyl)benzene-1,4-diol (R09737, EC 2.1.1.201). Catalysed by demethylmenaquinone methyltransferase / 2-methoxy-6-polyprenyl-1,4-benzoquinol methylase: ubiE (NSJP_1594).
  Demethylmenaquinol => Menaquinol. Demethylmenaquinol + S-Adenosyl-L-methionine <=> Menaquinol + S-Adenosyl-L-homocysteine (R09736, EC 2.1.1.163). Catalysed by demethylmenaquinone methyltransferase / 2-methoxy-6-polyprenyl-1,4-benzoquinol methylase: ubiE.
  2-Methyl-6-solanyl-1,4-benzoquinol => Plastoquinol-9. S-Adenosyl-L-methionine + 2-Methyl-6-solanyl-1,4-benzoquinol <=> S-Adenosyl-L-homocysteine + Plastoquinol-9 (R10709, EC 2.1.1.295). Catalysed by MPBQ/MSBQ methyltransferase: NSJP_3545.
  Phylloquinone => Phylloquinol. Phylloquinone + NADH + H+ <=> Phylloquinol + NAD+ (R03816, EC 1.6.5.2). Catalysed by NAD(P)H dehydrogenase (quinone): wrbA (NSJP_0091).
  Menaquinone => Menaquinol. Menaquinone + H+ + NADH <=> Menaquinol + NAD+ (R02964, EC 1.6.5.2). Catalysed by NAD(P)H dehydrogenase (quinone): wrbA.
  2-Polyprenyl-6-methoxy-1,4-benzoquinone + S-Adenosyl-L-methionine <=> 2-Polyprenyl-3-methyl-6-methoxy-1,4-benzoquinone + S-Adenosyl-L-homocysteine (R08774). Catalysed by demethylmenaquinone methyltransferase / 2-methoxy-6-polyprenyl-1,4-benzoquinol methylase: ubiE.
